EMBL GEMs Desulfovibrio magneticus RS 1: Transport, extracellular
Organism: Desulfovibrio magneticus RS 1
41 reactions and 19 genes.
The model file names no subsystems; reactions are grouped by the subsystem or pathway that their identifiers have in BiGG, VMH, KEGG or MetaCyc, so a group may be only a fragment of its pathway.

reaction | equation | compartment | EC | gene rule | PMID
Acetaldehyde reversible transport | Acetaldehyde [extracellular space] <=> Acetaldehyde [cytosol] | several | - | none (spontaneous) | -
D arabinose reversible transport | D Arabinose [extracellular space] <=> D Arabinose [cytosol] | several | - | - | -
ARGtiDF | L-Arginine [extracellular space] <=> L-Arginine [cytosol] | several | - | WP_015860344.1 | -
Aspartate transport via proton symport (2 H) | L-Aspartate [extracellular space] + 2 H+ [extracellular space] => L-Aspartate [cytosol] + 2 H+ [cytosol] | several | - | WP_015862065.1 | -
L-asparate transport via proton symport (3 H) | L-Aspartate [extracellular space] + 3 H+ [extracellular space] => L-Aspartate [cytosol] + 3 H+ [cytosol] | several | - | WP_012750144.1 | -
Benzoate transport (diffusion) | Benzoate [extracellular space] <=> Benzoate [cytosol] | several | - | none (spontaneous) | -
Choline transport via proton symport | Choline [extracellular space] + H+ [extracellular space] <=> Choline [cytosol] + H+ [cytosol] | several | - | - | -
CO2 transporter via diffusion | CO2 [extracellular space] <=> CO2 [cytosol] | several | - | none (spontaneous) | -
Deoxyadenosine transport in via proton symport | Deoxyadenosine [extracellular space] + H+ [extracellular space] => Deoxyadenosine [cytosol] + H+ [cytosol] | several | - | WP_015860575.1 | -
Deoxycytidine transport in via proton symport | Deoxycytidine [extracellular space] + H+ [extracellular space] => Deoxycytidine [cytosol] + H+ [cytosol] | several | - | WP_015860575.1 | -
D lactate transport via proton symport | H+ [extracellular space] + D-Lactate [extracellular space] <=> H+ [cytosol] + D-Lactate [cytosol] | several | - | WP_015860684.1 | -
Deoxyuridine transport in via proton symport | Deoxyuridine [extracellular space] + H+ [extracellular space] => Deoxyuridine [cytosol] + H+ [cytosol] | several | - | WP_015860575.1 | -
Fumarate transport via proton symport (2 H) | Fumarate [extracellular space] + 2 H+ [extracellular space] => Fumarate [cytosol] + 2 H+ [cytosol] | several | - | WP_015862065.1 | -
Fumarate transport via proton symport (3 H) | Fumarate [extracellular space] + 3 H+ [extracellular space] => Fumarate [cytosol] + 3 H+ [cytosol] | several | - | WP_012750144.1 | -
Glyceraldehyde facilitated diffusion | D-Glyceraldehyde [extracellular space] <=> D-Glyceraldehyde [cytosol] | several | - | WP_015861429.1 | -
Glycolate transport via proton symport, reversible | Glycolate [extracellular space] + H+ [extracellular space] <=> Glycolate [cytosol] + H+ [cytosol] | several | - | WP_015860684.1 | -
Glycerol transport via channel | Glycerol [cytosol] <=> Glycerol [extracellular space] | several | - | WP_015861429.1 | -
H2O transport via diffusion | H2O [extracellular space] <=> H2O [cytosol] | several | - | none (spontaneous) | -
H2St | Hydrogen sulfide [extracellular space] <=> Hydrogen sulfide [cytosol] | several | - | none (spontaneous) | -
Potassium reversible transport  via proton symport | H+ [extracellular space] + Potassium [extracellular space] => H+ [cytosol] + Potassium [cytosol] | several | - | WP_012749757.1 or WP_015861458.1 | -
L lactate reversible transport via proton symport | H+ [extracellular space] + L-Lactate [extracellular space] <=> H+ [cytosol] + L-Lactate [cytosol] | several | - | WP_015860684.1 | -
LYStiDF | L-Lysine [extracellular space] <=> L-Lysine [cytosol] | several | - | WP_015860344.1 | -
Malate transport via proton symport (2 H) | 2 H+ [extracellular space] + L-Malate [extracellular space] => 2 H+ [cytosol] + L-Malate [cytosol] | several | - | WP_015862065.1 | -
Malate transport via proton symport (3 H) | 3 H+ [extracellular space] + L-Malate [extracellular space] => 3 H+ [cytosol] + L-Malate [cytosol] | several | - | WP_012750144.1 | -
Methanol diffusion | Methanol [extracellular space] <=> Methanol [cytosol] | several | - | - | -
Sodium proton antiporter  HNA is 11 | Sodium [cytosol] + H+ [extracellular space] => H+ [cytosol] + Sodium [extracellular space] | several | - | WP_015861326.1 or WP_015861441.1 | -
Sodium proton antiporter (H:NA is 1.5) | 2 Sodium [cytosol] + 3 H+ [extracellular space] => 3 H+ [cytosol] + 2 Sodium [extracellular space] | several | - | WP_015862514.1 | -
Ammonia reversible transport | Ammonium [extracellular space] <=> Ammonium [cytosol] | several | - | WP_015862125.1 (can also be spontaneous) | -
NO transport (diffusion) | Nitric oxide [extracellular space] <=> Nitric oxide [cytosol] | several | - | - | -
O2 transport  diffusion | O2 [extracellular space] <=> O2 [cytosol] | several | - | none (spontaneous) | -
Ornithine transport via diffusion | Ornithine [extracellular space] <=> Ornithine [cytosol] | several | - | WP_015860344.1 | -
Phosphate reversible transport via symport | H+ [extracellular space] + Phosphate [extracellular space] <=> H+ [cytosol] + Phosphate [cytosol] | several | - | WP_012750137.1 or WP_012750430.1 or WP_015860501.1 | -
L proline reversible transport via proton symport | H+ [extracellular space] + L-Proline [extracellular space] <=> H+ [cytosol] + L-Proline [cytosol] | several | - | WP_015862695.1 | -
Spermidine transport out via proton antiport | Spermidine [cytosol] + H+ [extracellular space] => H+ [cytosol] + Spermidine [extracellular space] | several | - | WP_015862358.1 | -
Succinate transport via proton symport (2 H) | 2 H+ [extracellular space] + Succinate [extracellular space] => 2 H+ [cytosol] + Succinate [cytosol] | several | - | WP_015862065.1 | -
Succinate transport via proton symport | H+ [extracellular space] + Succinate [extracellular space] <=> H+ [cytosol] + Succinate [cytosol] | several | - | WP_012750147.1 | -
Succintate transport via proton symport (3 H) | 3 H+ [extracellular space] + Succinate [extracellular space] => 3 H+ [cytosol] + Succinate [cytosol] | several | - | WP_012750144.1 | -
Uracil transport via facilated diffusion | Uracil [extracellular space] <=> Uracil [cytosol] | several | - | WP_043600046.1 | -
Urea transport via facilitate diffusion | Urea [extracellular space] <=> Urea [cytosol] | several | - | WP_015861429.1 | -
Uridine transport in via proton symport | H+ [extracellular space] + Uridine [extracellular space] => H+ [cytosol] + Uridine [cytosol] | several | - | WP_015860575.1 | -
Xanthosine transport in via proton symport | H+ [extracellular space] + Xanthosine [extracellular space] <=> H+ [cytosol] + Xanthosine [cytosol] | several | - | - | -